Pathway: Biosynthesis of various plant secondary metabolites - Terrisporobacter vanillatitrophus
KEGG pathway tvt00999
Organism: Terrisporobacter vanillatitrophus (Prokaryotes > Bacteria > Clostridia > Terrisporobacter)
Projected from a reference pathway through KEGG orthologs, so not all of it need apply to this organism.
Only part of this genome's gene assignments is listed here.
Class: Metabolism > Biosynthesis of other secondary metabolites

[Reactions]
* L-Methionine => S-Adenosyl-L-methionine. Orthophosphate + Diphosphate + S-Adenosyl-L-methionine <=> ATP + L-Methionine + H2O (R00177, EC 2.5.1.6). Catalysed by S-adenosylmethionine synthetase: metK_1 (TVTCOM_31820), metK_2 (TVTCOM_37760).
* cis-beta-D-Glucosyl-2-hydroxycinnamate => cis-2-Hydroxycinnamate. cis-beta-D-Glucosyl-2-hydroxycinnamate + H2O <=> cis-2-Hydroxycinnamate + D-Glucose (R04998, EC 3.2.1.21). Catalysed by beta-glucosidase: bglB (TVTCOM_07180).
* 3-Dehydroshikimate => 3,5-Dehydroshikimate. 3-Dehydroshikimate + NADP+ <=> 3,5-Dehydroshikimate + NADPH + H+ (R12885, EC 1.1.1.25). Catalysed by shikimate dehydrogenase: aroE_3 (TVTCOM_28370).
